Gut microbiome atlas model msp_0320: Citrate cycle (TCA cycle)
Organism: unclassified Prevotella (metagenomic species pangenome msp_0320)
10 reactions.
The model file names no subsystems; reactions are grouped by the subsystem or pathway that their identifiers have in BiGG, VMH, KEGG or MetaCyc, so a group may be only a fragment of its pathway.

1. Oxalosuccinate:NADP+ oxidoreductase (decarboxylating) (rxn00199), EC 1.1.1.42
   H+ + Oxalosuccinate => CO2 + 2-Oxoglutarate  (cytosol)

2. 2-oxoglutarate:ferredoxin oxidoreductase (decarboxylating) (rxn14048), EC 1.2.7.3
   CoA + 2-Oxoglutarate + 2 Oxidizedferredoxin => CO2 + 2 H+ + Succinyl-CoA + 2 Reducedferredoxin  (cytosol)

3. (S)-malate:NAD+ oxidoreductase (rxn00248), EC 1.1.1.37
   NAD + L-Malate <=> NADH + Oxaloacetate + H+  (cytosol)

4. Pyruvate:carbon-dioxide ligase (ADP-forming) (rxn00250), EC 6.4.1.1
   ATP + Pyruvate + H2CO3 <=> ADP + Phosphate + Oxaloacetate + H+  (cytosol)

5. Citrate oxaloacetate-lyase ((pro-3S)-CH2COO- -> acetyl-CoA) (rxn00256), EC 2.3.3.1, 2.3.3.3, 4.1.3.7
   H2O + Acetyl-CoA + Oxaloacetate => CoA + H+ + Citrate  (cytosol)

6. citrate hydro-lyase (rxn00974), EC 4.2.1.3, 4.2.1.4
   Citrate <=> H2O + cis-Aconitate  (cytosol)

7. isocitrate hydro-lyase (rxn01388), EC 4.2.1.3
   Isocitrate <=> H2O + cis-Aconitate  (cytosol)

8. (S)-Malate hydro-lyase (rxn00799), EC 4.2.1.2
   L-Malate <=> H2O + Fumarate  (cytosol)

9. Succinate:ubiquinone oxidoreductase (rxn06109), EC 1.3.5.1
   Succinate + Q <=> Fumarate + QH2  (cytosol)

10. Isocitrate:NADP+ oxidoreductase (decarboxylating) (rxn01387), EC 1.1.1.42
   NADPH + H+ + Oxalosuccinate => NADP + Isocitrate  (cytosol)